NADH dehydrogenase in Actinopolymorpha singaporensis DSM 22024

Genome GCF_900104745.1 (Actinomycetota); 14 of 15 orthologous groups present.

- NuoB, NADH:ubiquinone oxidoreductase 20 kD subunit (chain B) or related Fe-S oxidoreductase (COG0377; EC 7.1.1.2): BLU27_RS10490 (WP_092652808.1, 184 aa)
- NuoD, NADH:ubiquinone oxidoreductase 49 kD subunit (chain D) (COG0649; EC 7.1.1.2): BLU27_RS10065 (WP_241827894.1, 402 aa), BLU27_RS10500 (WP_092652812.1, 453 aa)
- NuoK, NADH:ubiquinone oxidoreductase subunit 11 or 4L (chain K) (COG0713; EC 7.1.1.2): BLU27_RS10535 (WP_092652824.1, 99 aa)
- NuoA, NADH:ubiquinone oxidoreductase subunit 3 (chain A) (COG0838; EC 7.1.1.2): BLU27_RS10485 (WP_092652806.1, 119 aa), BLU27_RS10645 (WP_241827905.1, 131 aa)
- NuoJ, NADH:ubiquinone oxidoreductase subunit 6 (chain J) (COG0839; EC 7.1.1.2): BLU27_RS10670 (WP_092652863.1, 196 aa)
- NuoC, NADH:ubiquinone oxidoreductase 27 kD subunit (chain C) (COG0852; EC 7.1.1.2): BLU27_RS10495 (WP_092652810.1, 248 aa), BLU27_RS30840 (WP_092652859.1, 260 aa)
- NuoH, NADH:ubiquinone oxidoreductase subunit 1 (chain H) (COG1005; EC 7.1.1.2): BLU27_RS10520 (WP_092652818.1, 474 aa), BLU27_RS10660 (WP_092652861.1, 319 aa)
- NuoN, NADH:ubiquinone oxidoreductase subunit 2 (chain N) (COG1007; EC 7.1.1.2): BLU27_RS10550 (WP_092652828.1, 520 aa), BLU27_RS10690 (WP_197681769.1, 572 aa)
- NuoM, NADH:ubiquinone oxidoreductase subunit 4 (chain M) (COG1008; EC 7.1.1.2): BLU27_RS10545 (WP_092652826.1, 540 aa), BLU27_RS10685 (WP_092652869.1, 504 aa)
- NuoL, Membrane H+-translocase/NADH:ubiquinone oxidoreductase subunit 5 (chain L)/Multisubunit Na+/H+ antiporter, MnhA subunit (COG1009; EC 7.1.1.2): BLU27_RS10540 (WP_092657525.1, 637 aa), BLU27_RS10680 (WP_092652867.1, 636 aa)
- NuoG, NADH dehydrogenase/NADH:ubiquinone oxidoreductase 75 kD subunit (chain G) (COG1034; EC 7.1.1.2): BLU27_RS10515 (WP_092652816.1, 849 aa)
- NuoI, Formate hydrogenlyase subunit 6/NADH:ubiquinone oxidoreductase 23 kD subunit (chain I) (COG1143; EC 7.1.1.2): BLU27_RS10525 (WP_092652820.1, 193 aa), BLU27_RS10665 (WP_092657538.1, 173 aa)
- NuoF, NADH:ubiquinone oxidoreductase, NADH-binding 51 kD subunit (chain F) (COG1894; EC 7.1.1.2): BLU27_RS03740 (WP_197681664.1, 567 aa), BLU27_RS10510 (WP_092652814.1, 440 aa)
- NuoE, NADH:ubiquinone oxidoreductase 24 kD subunit (chain E) (COG1905; EC 7.1.1.2): BLU27_RS03740 (WP_197681664.1, 567 aa), BLU27_RS10505 (WP_277869290.1, 290 aa)
Not found in this genome: NDUFA12 (COG3761)
